A KEGG organism pathway
Organism: Cryptococcus neoformans var. grubii H99 (Eukaryotes > Fungi > Basidiomycetes > Tremellomycetes)
The steps and any description are KEGG's general ones. This genome's genes are matched to them by orthology.
Only part of this genome's gene assignments is listed here.

Reaction sequence 1
1. Dimethylallyl diphosphate + Isopentenyl diphosphate => Geranyl diphosphate. Dimethylallyl diphosphate + Isopentenyl diphosphate <=> Diphosphate + Geranyl diphosphate (R01658, EC 2.5.1.1). Catalysed by farnesyl diphosphate synthase: CNAG_02084; geranylgeranyl diphosphate synthase, type III: CNAG_07780.
2. Geranyl diphosphate + Isopentenyl diphosphate => trans,trans-Farnesyl diphosphate. Geranyl diphosphate + Isopentenyl diphosphate <=> Diphosphate + trans,trans-Farnesyl diphosphate (R02003, EC 2.5.1.10). Catalysed by farnesyl diphosphate synthase: CNAG_02084; geranylgeranyl diphosphate synthase, type III: CNAG_07780.
3. trans,trans-Farnesyl diphosphate + Isopentenyl diphosphate => Geranylgeranyl diphosphate. trans,trans-Farnesyl diphosphate + Isopentenyl diphosphate <=> Diphosphate + Geranylgeranyl diphosphate (R02061, EC 2.5.1.29). Catalysed by geranylgeranyl diphosphate synthase, type III: CNAG_07780.

Further reactions
- Acetyl-CoA <=> Acetoacetyl-CoA. 2 Acetyl-CoA <=> CoA + Acetoacetyl-CoA (R00238, EC 2.3.1.9). Catalysed by acetyl-CoA C-acetyltransferase: CNAG_02918.
- S-Farnesyl protein => Protein C-terminal S-farnesyl-L-cysteine. S-Farnesyl protein + H2O <=> Protein C-terminal S-farnesyl-L-cysteine + Peptide (R09845, EC 3.4.24.84, 3.4.22.-). Catalysed by intramembrane prenyl-peptidase: CNAG_01978.

This pathway is Terpenoid backbone biosynthesis - Cryptococcus neoformans var. grubii H99.
KEGG pathway cng00900
Class: Metabolism > Metabolism of terpenoids and polyketides

Modules complete in this genome
- C10-C20 isoprenoid biosynthesis, non-plant eukaryotes (M00367)
